# Nucleotide metabolism > purines > catabolism > xanthine dehydrogenase (XDH)

Organism: Eragrostis curvula
Source: MapMan bin assignment (PLAZA 5.0)

Genes assigned to this bin (2):
- EJB05_05956
- EJB05_53661

Identifier: 6.1.5.4
Parent bin: Nucleotide metabolism > purines > catabolism
